# Sphingolipid metabolism - Halostagnicola larsenii
KEGG pathway hlr00600
Organism: Halostagnicola larsenii (Prokaryotes > Archaea > Methanobacteriota > Halostagnicola)
Genes are placed on KEGG's reference pathway by orthology. The organism may not use every step.
Class: Metabolism > Lipid metabolism

## Reactions
Digalactosylceramide => Galactosylceramide. Digalactosylceramide + H2O <=> Galactosylceramide + D-Galactose (R04019, EC 3.2.1.22). Catalysed by alpha-galactosidase: HALLA_04620.
Sulfatide => Galactosylceramide. Sulfatide + H2O <=> Galactosylceramide + Sulfate (R04856, EC 3.1.6.1). Catalysed by arylsulfatase: HALLA_01810.
Lactosylceramide => Glucosylceramide. Lactosylceramide + H2O <=> Glucosylceramide + D-Galactose (R03355, EC 3.2.1.23). Catalysed by beta-galactosidase: HALLA_01275, HALLA_03270.
alpha-D-Galactosyl-(1->4)-beta-D-galactosyl-(1->4)-beta-D-glucosyl-(1<->1)-ceramide => Lactosylceramide. alpha-D-Galactosyl-(1->4)-beta-D-galactosyl-(1->4)-beta-D-glucosyl-(1<->1)-ceramide + H2O <=> D-Galactose + Lactosylceramide (R03618, EC 3.2.1.22). Catalysed by alpha-galactosidase: HALLA_04620.

## Compounds on the reference map, across all species
L-Serine; Palmitoyl-CoA; N-Acylsphingosine; Sphingosine; Ethanolamine phosphate; Sphingomyelin; Sphinganine; Sphinganine 1-phosphate; Glucosylceramide; Lactosylceramide; Psychosine; Galactosylceramide; 3-Dehydrosphinganine; Ceramide 1-phosphate; D-Glucosylsphingosine; Globoside; Lactosylceramide sulfate; Sphingosyl-phosphocholine; GM3; alpha-D-Galactosyl-(1->4)-beta-D-galactosyl-(1->4)-beta-D-glucosyl-(1<->1)-ceramide; N-Acetyl-D-galactosaminyl-(N-acetylneuraminyl)-D-galactosyl-D-glucosylceramide; D-Galactosyl-N-acetyl-D-galactosaminyl-(N-acetylneuraminyl)-D-galactosyl-D-glucosylceramide; Ceramide 2-aminoethylphosphonate; Ceramide phosphoethanolamine; Sphingosine 1-phosphate; Sulfatide; Digalactosylceramide; Digalactosylceramide sulfate; GM4; GA2; GA1; Dihydroceramide; Phytosphingosine; Phytoceramide; Gangliotriaosylceramide-II3 sulfate; Oxidized ceramide

## Related pathways
Glycine, serine and threonine metabolism
